Organism: Chelativorans AA-79, genome GCF_029457495.1 (Alphaproteobacteria); 5 of 5 orthologous groups of one pathway present.

- GcvP1, Glycine cleavage system protein P (pyridoxal-binding), N-terminal domain (COG0403; EC 1.4.4.2): PVE73_RS15790 (WP_277363159.1, 931 aa)
  N(6)-[(R)-lipoyl]-L-lysyl-[glycine-cleavage complex H protein] + glycine + H(+) = N(6)-[(R)-S(8)-aminomethyldihydrolipoyl]-L-lysyl-[glycine-cleavage complex H protein] + CO2
- GcvP2, Glycine cleavage system protein P (pyridoxal-binding), C-terminal domain (COG1003; EC 1.4.4.2): PVE73_RS15790 (WP_277363159.1, 931 aa)
  N(6)-[(R)-lipoyl]-L-lysyl-[glycine-cleavage complex H protein] + glycine + H(+) = N(6)-[(R)-S(8)-aminomethyldihydrolipoyl]-L-lysyl-[glycine-cleavage complex H protein] + CO2
- GcvT, Glycine cleavage system protein T (aminomethyltransferase) (COG0404; EC 2.1.2.10): PVE73_RS01565 (WP_277365261.1, 483 aa), PVE73_RS04390 (WP_277367346.1, 996 aa), PVE73_RS05425 (WP_277365966.1, 467 aa), PVE73_RS06120 (WP_277366098.1, 469 aa), PVE73_RS11055 (WP_277366981.1, 838 aa), PVE73_RS15780 (WP_277363157.1, 364 aa)
  N(6)-[(R)-S(8)-aminomethyldihydrolipoyl]-L-lysyl-[protein] + (6S)-5,6,7,8-tetrahydrofolate = N(6)-[(R)-dihydrolipoyl]-L-lysyl-[protein] + (6R)-5,10-methylene-5,6,7,8-tetrahydrofolate + NH4(+)
- GcvH, Glycine cleavage system protein H (lipoate-binding) (COG0509): PVE73_RS15785 (WP_277363158.1, 122 aa)
- Lpd, Dihydrolipoyl dehydrogenase (COG1249; EC 1.8.1.4): PVE73_RS02735 (WP_277365473.1, 470 aa), PVE73_RS09065 (WP_277366620.1, 459 aa), PVE73_RS11905 (WP_277367116.1, 463 aa), PVE73_RS13530 (WP_277362753.1, 487 aa), PVE73_RS20775 (WP_277364067.1, 475 aa), PVE73_RS27345 (WP_277367907.1, 462 aa)
  N(6)-[(R)-dihydrolipoyl]-L-lysyl-[protein] + NAD(+) = N(6)-[(R)-lipoyl]-L-lysyl-[protein] + NADH + H(+)

Pathway or system: Glycine cleavage.
